A KEGG organism pathway
Organism: Desulfofustis limnaeus (Prokaryotes > Bacteria > Thermodesulfobacteriota > Desulfofustis)
Genes are placed on KEGG's reference pathway by orthology. The organism may not use every step.

[Reactions]
  1-Acyl-sn-glycerol 3-phosphate => Phosphatidate. Phosphatidate + CoA <=> 1-Acyl-sn-glycerol 3-phosphate + Acyl-CoA (R02241, EC 2.3.1.51). Catalysed by 1-acyl-sn-glycerol-3-phosphate acyltransferase: DPPLL_06740, DPPLL_24360.
  Acyl phosphate + sn-Glycerol 3-phosphate => 1-Acyl-sn-glycerol 3-phosphate. Acyl phosphate + sn-Glycerol 3-phosphate <=> 1-Acyl-sn-glycerol 3-phosphate + Orthophosphate (R12241, EC 2.3.1.275). Catalysed by acyl phosphate:glycerol-3-phosphate acyltransferase: plsY (DPPLL_31620).
  1,2-Diacyl-sn-glycerol => Phosphatidate. ATP + 1,2-Diacyl-sn-glycerol <=> ADP + Phosphatidate (R02240, EC 2.7.1.107). Catalysed by diacylglycerol kinase (ATP): DPPLL_02430, DPPLL_21020.
  D-Glycerate => 2-Phospho-D-glycerate. D-Glycerate + ATP <=> 2-Phospho-D-glycerate + ADP (R08572, EC 2.7.1.165). Catalysed by glycerate 2-kinase: DPPLL_34000.
  Acyl-[acyl-carrier protein] => Acyl phosphate. Acyl-[acyl-carrier protein] + Orthophosphate <=> Acyl phosphate + Acyl-carrier protein (R12240, EC 2.3.1.274). Catalysed by phosphate acyltransferase: plsX (DPPLL_10830).

Name of this pathway: Glycerolipid metabolism - Desulfofustis limnaeus
KEGG pathway dlm00561
Class: Metabolism > Lipid metabolism
